Organism: Scardovia inopinata F0304. Proteins placed by automatic annotation (unreviewed entries).

Sub-pathway: D-glyceraldehyde 3-phosphate and glycerone phosphate from D-glucose
Step 2 of 4: glucose-6-phosphate isomerase (EC 5.3.1.9). Genes: pgi (HMPREF9020_01100, W5IGN9)
  alpha-D-glucose 6-phosphate = beta-D-fructose 6-phosphate [RHEA:11816]
Step 4 of 4: fructose-bisphosphate aldolase (EC 4.1.2.13). Genes: HMPREF9020_00006 (W5IH83)
  beta-D-fructose 1,6-bisphosphate = D-glyceraldehyde 3-phosphate + dihydroxyacetone phosphate [RHEA:14729]

Sub-pathway: D-glyceraldehyde 3-phosphate from glycerone phosphate
Step 1 of 1: triose-phosphate isomerase (EC 5.3.1.1). Genes: tpiA (HMPREF9020_01513, W1MXD8)
  D-glyceraldehyde 3-phosphate = dihydroxyacetone phosphate [RHEA:18585]

Sub-pathway: pyruvate from D-glyceraldehyde 3-phosphate
Step 2 of 5: phosphoglycerate kinase (EC 2.7.2.3). Genes: pgk (HMPREF9020_01512, W1MXI2)
  (2R)-3-phosphoglycerate + ATP = (2R)-3-phospho-glyceroyl phosphate + ADP [RHEA:14801]
Step 3 of 5: phosphoglycerate mutase (2,3-diphosphoglycerate-dependent) (EC 5.4.2.11); phosphoglycerate mutase (2,3-diphosphoglycerate-independent) (EC 5.4.2.12). Genes: gpmA (HMPREF9020_00492, W5IJ44)
  (2R)-2-phosphoglycerate = (2R)-3-phosphoglycerate [RHEA:15901]
Step 4 of 5: phosphopyruvate hydratase (EC 4.2.1.11). Genes: eno (HMPREF9020_00598, W5IJA4)
  (2R)-2-phosphoglycerate = phosphoenolpyruvate + H2O [RHEA:10164]
Step 5 of 5: pyruvate kinase (EC 2.7.1.40). Genes: HMPREF9020_00633 (W5IJH3)
  pyruvate + ATP = phosphoenolpyruvate + ADP + H(+) [RHEA:18157]

Pathway: glycolysis (carbohydrate degradation) in Scardovia inopinata F0304.
